Hephl1
Organism: Mus musculus (translated from human by orthology)
Evidence: text mining, prediction, high-throughput screens or automatic expansion of pathway diagrams; not curated as such by hand
Identifier: Q3V1H3
Protein name: Ferroxidase HEPHL1

Text-mined or predicted regulation:
1. Transcription factors without a cited paper, each regulates transcription of Hephl1: Batf, Bcl11a, Ep300, Mef2a, Mef2c, Spi1, Tcf12 [ENCODE-distal]; Cebpa, Ctcf, Egr1, Mitf, Stat1, Tp53 [PAZAR, DoRothEA confidence D]